# Cell wall organisation > cell wall proteins > hydroxyproline-rich glycoprotein activities > extensin activities > LRR-domain extensin

Organism: Vaccinium macrocarpon
Source: MapMan bin assignment (PLAZA 5.0)

Genes assigned to this bin (3):
- vmacro08362
- vmacro20728
- vmacro23068

Identifier: 21.4.1.3.2
Parent bin: Cell wall organisation > cell wall proteins > hydroxyproline-rich glycoprotein activities > extensin activities
